Carbohydrate digestion and absorption - Phyllostomus discolor (pale spear-nosed bat)
KEGG pathway pdic04973
Organism: Phyllostomus discolor (pale spear-nosed bat) (Eukaryotes > Animals > Mammals > Chiroptera)
Genes are placed on KEGG's reference pathway by orthology. The organism may not use every step.
Class: Organismal Systems > Digestive system

Interactions and regulation (reference wiring, genes placed by orthology)
  Key: -> activation, -| inhibition, => induced expression, =| repressed expression, --- binding, -+- dissociation, ..> indirect effect, -/- lost interaction, ... state change.
  D-Fructose -> PIK3R3 group (PIK3R3, PIK3R1, PIK3R2, PIK3CA, PIK3CD, PIK3CB)
  PIK3R3 group -> Phosphatidylinositol-3,4,5-trisphosphate
  Phosphatidylinositol-3,4,5-trisphosphate -> AKT1/AKT2/AKT3
  AKT1/AKT2/AKT3 -> SLC2A5 (indirect effect)
  the complex of TAS1R2 + TAS1R3 -> GNAT3
  GNAT3 -> PLCB2 group (PLCB2, PLCB3, PLCB1, PLCB4)
  PLCB2 group -> Diacylglycerol
  Diacylglycerol -> PRKCB
  PRKCB -> SLC2A2 (indirect effect)

Genes
  HK1 (114496129): hexokinase-1 isoform X1 [K00844; EC 2.7.1.1]
  HKDC1 (114496733): hexokinase HKDC1 [K00844; EC 2.7.1.1]
  HK2 (114499758): hexokinase-2 [K00844; EC 2.7.1.1]
  HK3 (114509614): hexokinase-3 [K00844; EC 2.7.1.1]
  PIK3CA (114490993): LOW QUALITY PROTEIN: phosphatidylinositol 4,5-bisphosphate 3-kinase catalytic subunit alpha isoform [K00922; EC 2.7.1.153]
  PIK3CD (114497407): phosphatidylinositol 4,5-bisphosphate 3-kinase catalytic subunit delta isoform isoform X1 [K00922; EC 2.7.1.153]
  PIK3CB (114501452): phosphatidylinositol 4,5-bisphosphate 3-kinase catalytic subunit beta isoform isoform X1 [K00922; EC 2.7.1.153]
  G6PC2 (114495657): glucose-6-phosphatase 2 isoform X1 [K01084; EC 3.1.3.9]
  G6PC3 (114503171): glucose-6-phosphatase 3 isoform X1 [K01084; EC 3.1.3.9]
  G6PC1 (114503377): glucose-6-phosphatase [K01084; EC 3.1.3.9]
  114488963: pancreatic alpha-amylase [K01176; EC 3.2.1.1]
  SI (114490799): sucrase-isomaltase, intestinal [K01203; EC 3.2.1.48, 3.2.1.10]
  LCT (114495149): lactase-phlorizin hydrolase [K01229; EC 3.2.1.108, 3.2.1.62]
  FXYD2 (114498772): sodium/potassium-transporting ATPase subunit gamma isoform X1 [K01538]
  ATP1A1 (114489216): sodium/potassium-transporting ATPase subunit alpha-1 isoform X1 [K01539; EC 7.2.2.13]
  ATP1A3 (114511606): sodium/potassium-transporting ATPase subunit alpha-3 isoform X2 [K01539; EC 7.2.2.13]
  ATP1A2 (114511824): LOW QUALITY PROTEIN: sodium/potassium-transporting ATPase subunit alpha-2 [K01539; EC 7.2.2.13]
  114511839: sodium/potassium-transporting ATPase subunit alpha-4 [K01539; EC 7.2.2.13]
  ATP1B3 (114501966): sodium/potassium-transporting ATPase subunit beta-3 [K01540]
  ATP1B4 (114505339): protein ATP1B4 isoform X1 [K01540]
  ATP1B1 (114511961): sodium/potassium-transporting ATPase subunit beta-1 [K01540]
  ATP1B2 (114515199): sodium/potassium-transporting ATPase subunit beta-2 [K01540]
  PIK3R3 (114496100): phosphatidylinositol 3-kinase regulatory subunit gamma isoform X1 [K02649]
  PIK3R1 (114501063): phosphatidylinositol 3-kinase regulatory subunit alpha isoform X1 [K02649]
  PIK3R2 (114502559): phosphatidylinositol 3-kinase regulatory subunit beta [K02649]
  AKT1 (114492688): RAC-alpha serine/threonine-protein kinase [K04456; EC 2.7.11.1]
  AKT2 (114510957): RAC-beta serine/threonine-protein kinase [K04456; EC 2.7.11.1]
  AKT3 (114512350): RAC-gamma serine/threonine-protein kinase [K04456; EC 2.7.11.1]
  TAS1R2 (114497827): taste receptor type 1 member 2 [K04625]
  TAS1R3 (114496823): taste receptor type 1 member 3 [K04626]
  CACNA1D (114501473): voltage-dependent L-type calcium channel subunit alpha-1D isoform X11 [K04851]
  PLCB2 (114492321): 1-phosphatidylinositol 4,5-bisphosphate phosphodiesterase beta-2 [K05858; EC 3.1.4.11]
  PLCB3 (114499423): 1-phosphatidylinositol 4,5-bisphosphate phosphodiesterase beta-3 [K05858; EC 3.1.4.11]
  PLCB1 (114506463): 1-phosphatidylinositol 4,5-bisphosphate phosphodiesterase beta-1 isoform X1 [K05858; EC 3.1.4.11]
  PLCB4 (114506992): 1-phosphatidylinositol 4,5-bisphosphate phosphodiesterase beta-4 isoform X2 [K05858; EC 3.1.4.11]
  SLC2A2 (114515126): MFS transporter, SP family, solute carrier family 2 (facilitated glucose transporter), member 2 [K07593]
  SLC2A5 (114497447): MFS transporter, SP family, solute carrier family 2 (facilitated glucose/fructose transporter), member 5 [K08143]
  SLC37A4 (114499764): MFS transporter, OPA family, solute carrier family 37 (glycerol-6-phosphate transporter), member 4 [K08171]
  MGAM (114507354): maltase-glucoamylase, intestinal [K12047; EC 3.2.1.20, 3.2.1.3]
  MGAM2 (118497205): putative maltase-glucoamylase-like protein FLJ16351 [K12047; EC 3.2.1.20, 3.2.1.3]
  SLC5A1 (114509588): sodium/glucose cotransporter 1 [K14158]
  114509830: sodium/glucose cotransporter 1-like [K14158]
  PRKCB (114494685): LOW QUALITY PROTEIN: protein kinase C beta type [K19662; EC 2.7.11.13]
  GNAT3 (114507770): guanine nucleotide-binding protein G(t) subunit alpha 3 [K19729]
